Pathway: Other types of O-glycan biosynthesis - Janibacter cremeus
KEGG pathway jcr00514
Organism: Janibacter cremeus (Prokaryotes > Bacteria > Actinomycetota > Janibacter)
Projected from a reference pathway through KEGG orthologs, so not all of it need apply to this organism.
Class: Metabolism > Glycan biosynthesis and metabolism

O-linked glycosylation is the attachment of monosaccharides to the hydroxyl groups of amino acids, mostly serine and threonine, and is found in eukaryotes, archaea and bacteria. O-glycans exhibit diverse types of modifications where the innermost monosaccharide is N-acetylgalactosamine (map00512), mannose in mammals (map00515), and others (this map) including N-acetylglucosamine, fucose, glucose, galactose, mannose in yeast and arabinose in plants.

## Reactions
* Dolichyl phosphate D-mannose + [Protein]-L-serine <=> Dolichyl phosphate + G13027 (R07620, EC 2.4.1.109). Catalysed by dolichyl-phosphate-mannose-protein mannosyltransferase: O9K63_14835.
